Sulfate assimilation in Fusarium venenatum

Class: Sulfur metabolism. Proteins placed by automatic annotation (unreviewed entries).

Member: sulfate adenylyltransferase (EC 2.7.7.4); adenylyl-sulfate kinase (EC 2.7.1.25). Genes: MET3 (A0A2L2SWL5)
  sulfate + ATP + H(+) = adenosine 5'-phosphosulfate + diphosphate [RHEA:18133]
  adenosine 5'-phosphosulfate + ATP = 3'-phosphoadenylyl sulfate + ADP + H(+) [RHEA:24152]
